# Prodigiosin biosynthesis - Lentzea guizhouensis
KEGG pathway led00333
Organism: Lentzea guizhouensis (Prokaryotes > Bacteria > Actinomycetota > Lentzea)
Projected from a reference pathway through KEGG orthologs, so not all of it need apply to this organism.
Class: Metabolism > Biosynthesis of other secondary metabolites

[Reactions]
- L-Prolyl-[pcp] => Pyrrole-2-carbonyl-[pcp]. L-Prolyl-[pcp] + 2 Electron-transferring flavoprotein <=> Pyrrole-2-carbonyl-[pcp] + 2 Reduced electron-transferring flavoprotein (R06747, EC 1.3.8.14). Catalysed by L-prolyl-PCP dehydrogenase: BBK82_35560.
- Malonyl-CoA => Dodecanoyl-[acyl-carrier protein]. Malonyl-CoA + Acetyl-CoA <=> Dodecanoyl-[acyl-carrier protein] (R11671). Catalysed by 3-oxoacyl-[acyl-carrier protein] reductase: BBK82_02655, BBK82_00670, BBK82_05665, BBK82_06915, BBK82_09760, BBK82_36520, BBK82_31135, BBK82_15225, BBK82_30630, BBK82_37170, BBK82_40490, BBK82_43725, BBK82_38865, BBK82_34035, BBK82_40955; [acyl-carrier-protein] S-malonyltransferase: BBK82_30820, BBK82_43685.
